External stimuli response > pathogen > defense mechanisms > systemic acquired resistance (SAR) > NPR1-interactive transcription factor (TGA)
Panicum hallii, MapMan bin assignment (PLAZA 5.0)

Identifier: 26.9.3.1.2
Parent bin: External stimuli response > pathogen > defense mechanisms > systemic acquired resistance (SAR)

Genes assigned to this bin (6):
Pahal.4G282400, Pahal.9G486300, Pahal.3G232300, Pahal.2G494000, Pahal.5G409000, Pahal.5G119200
